EMBL GEMs Citreicella marina DSM 26424: Amino acids and related molecules
Organism: Citreicella marina DSM 26424
12 reactions and 8 genes.
The model file names no subsystems; reactions are grouped by the subsystem or pathway that their identifiers have in BiGG, VMH, KEGG or MetaCyc, so a group may be only a fragment of its pathway.

1. Acetylornithine deacetylase, EC 3.5.1.14, 3.5.1.16
   N2-Acetyl-L-ornithine + H2O => Acetate + L Ornithine  (cytosol)
   Genes: WP_089852305.1

2. Ornithine carbamoyltransferase, EC 2.1.3.3
   Carbamoyl phosphate + L Ornithine <=> L-Citrulline + H+ + Phosphate  (cytosol)
   Genes: WP_089844558.1

3. Arginase, EC 3.5.3.1
   L-Arginine + H2O => Urea + L Ornithine  (cytosol)
   Genes: WP_089849184.1

4. Dihydroxy acid dehydratase  2 3 dihydroxy 3 methylpentanoate
   (R)-2,3-Dihydroxy-3-methylpentanoate => H2O + R 2 Oxo 3 methylpentanoate  (cytosol)
   Genes: araD

5. Isoleucine dehydrogenase, EC 1.4.1.20, 1.4.1.9
   H2O + L-Isoleucine + Nicotinamide adenine dinucleotide <=> H+ + Nicotinamide adenine dinucleotide - reduced + Ammonium + R 2 Oxo 3 methylpentanoate  (cytosol)

6. Formimidoylglutamase, EC 3.5.3.8
   H2O + N-Formimidoyl-L-glutamate => L-Glutamate + Formamide  (cytosol)

7. Histidinol phosphate transaminase, EC 2.6.1.9
   L-Glutamate + 3-(Imidazol-4-yl)-2-oxopropyl phosphate => 2-Oxoglutarate + H+ + L-Histidinol phosphate  (cytosol)
   Genes: WP_089842670.1

8. Gamma glutamyltransferase, EC 3.4.19, 3.4.19.13
   Reduced glutathione + H2O <=> Cys-Gly + L-Glutamate  (extracellular space)
   Genes: WP_089845170.1

9. O succinylhomoserine lyase  methanethiol, EC 4.2.99.9
   O-Succinyl-L-homoserine + Methanethiol => H+ + L-Methionine + Succinate  (cytosol)

10. L methionine R oxide  H2O2
   Hydrogen peroxide + L-Methionine => H2O + L methionine R oxide  (cytosol)
   Genes: WP_089850662.1

11. L methionine R oxide reductase  trdrd
   Reduced thioredoxin + L methionine R oxide => H2O + L-Methionine + Oxidized thioredoxin  (cytosol)
   Genes: WP_089850662.1

12. Tryptophanase  L cysteine, EC 4.4.1.1, 4.4.1.28, 4.4.1.8
   L-Cysteine + H2O => H+ + Hydrogen sulfide + Ammonium + Pyruvate  (cytosol)
   Genes: WP_089848641.1